Tryptophan metabolism in Enterobacter cloacae GGT036
Subsystem of AGORA2 Enterobacter cloacae GGT036, a genome-scale metabolic model of Enterobacter cloacae GGT036, version 2.01. It holds 9 reactions and 10 genes.

reaction | equation | compartment | EC | gene rule | PMID
Acetyl Coenzyme A C-Acetyltransferase | 2 Acetyl-CoA ⇌ Acetoacetyl-CoA + CoA | cytosol | 2.3.1.9 | (Enterobacter_cloacae_GGT036__.RAST.CDS.4353 or Enterobacter_cloacae_GGT036__.RAST.CDS.3257 or Enterobacter_cloacae_GGT036__.RAST.CDS.3688 or Enterobacter_cloacae_GGT036__.RAST.CDS.2053 or Enterobacter_cloacae_GGT036__.RAST.CDS.1819) or (Enterobacter_cloacae_GGT036__.RAST.CDS.3257 or Enterobacter_cloacae_GGT036__.RAST.CDS.2053 or Enterobacter_cloacae_GGT036__.RAST.CDS.3688 or Enterobacter_cloacae_GGT036__.RAST.CDS.1819 or Enterobacter_cloacae_GGT036__.RAST.CDS.4353) | -
anthranilate synthase | chorismate + L-glutamine → anthranilate + L-glutamate + H+ + Pyruvate | cytosol | 4.1.3.27 | Enterobacter_cloacae_GGT036__.RAST.CDS.2505 and Enterobacter_cloacae_GGT036__.RAST.CDS.2504 | -
anthranilate phosphoribosyltransferase | anthranilate + 5-Phospho-alpha-D-ribose 1-diphosphate → Diphosphate + N-(5-Phospho-D-ribosyl)anthranilate | cytosol | 2.4.2.18 | Enterobacter_cloacae_GGT036__.RAST.CDS.2505 | -
phosphoribosylanthranilate isomerase | N-(5-Phospho-D-ribosyl)anthranilate ⇌ 1-(2-Carboxyphenylamino)-1-deoxy-D-ribulose 5-phosphate | cytosol | 5.3.1.24 | Enterobacter_cloacae_GGT036__.RAST.CDS.2506 | -
indole-3-glycerol-phosphate synthase | 1-(2-Carboxyphenylamino)-1-deoxy-D-ribulose 5-phosphate + H+ → C-(3-Indolyl)-glycerol 3-phosphate + CO2 + H2O | cytosol | 4.1.1.48 | Enterobacter_cloacae_GGT036__.RAST.CDS.2506 | -
tryptophan synthase (indoleglycerol phosphate) | C-(3-Indolyl)-glycerol 3-phosphate + L-serine → Glyceraldehyde 3-phosphate + H2O + L-tryptophan | cytosol | 4.2.1.20 | Enterobacter_cloacae_GGT036__.RAST.CDS.2507 and Enterobacter_cloacae_GGT036__.RAST.CDS.2508 | -
(1S,2R)-1-C-(indol-3-yl)glycerol 3-phosphate | C-(3-Indolyl)-glycerol 3-phosphate ⇌ Glyceraldehyde 3-phosphate + Indole | cytosol | 4.2.1.20 | Enterobacter_cloacae_GGT036__.RAST.CDS.2507 and Enterobacter_cloacae_GGT036__.RAST.CDS.2508 | -
tryptophan synthase (indole) | Indole + L-serine → H2O + L-tryptophan | cytosol | 4.2.1.122, 4.2.1.20 | Enterobacter_cloacae_GGT036__.RAST.CDS.2507 and Enterobacter_cloacae_GGT036__.RAST.CDS.2508 | -
anthranilate synthase 2 | chorismate + Ammonium → anthranilate + H2O + H+ + Pyruvate | cytosol | 4.1.3.27 | Enterobacter_cloacae_GGT036__.RAST.CDS.2504 and Enterobacter_cloacae_GGT036__.RAST.CDS.2505 | -

Genes: Enterobacter_cloacae_GGT036__.RAST.CDS.4353, Enterobacter_cloacae_GGT036__.RAST.CDS.3257, Enterobacter_cloacae_GGT036__.RAST.CDS.3688, Enterobacter_cloacae_GGT036__.RAST.CDS.2053, Enterobacter_cloacae_GGT036__.RAST.CDS.1819, Enterobacter_cloacae_GGT036__.RAST.CDS.2505, Enterobacter_cloacae_GGT036__.RAST.CDS.2504, Enterobacter_cloacae_GGT036__.RAST.CDS.2506, Enterobacter_cloacae_GGT036__.RAST.CDS.2507, Enterobacter_cloacae_GGT036__.RAST.CDS.2508